Cholesterol metabolism in Alistipes onderdonkii ERR1203947
Subsystem of AGORA2 Alistipes onderdonkii ERR1203947, a genome-scale metabolic model of Alistipes onderdonkii ERR1203947, version 2.01. It holds 4 reactions and 2 genes.

1. Dimethylallyltranstransferase, EC 2.5.1.1
   Dimethylallyl diphosphate + Isopentenyl diphosphate → Geranyl diphosphate + Diphosphate  (cytosol)
   Genes: ERR1203947.contigs.RAST.CDS.1159 and unknown genes

2. Geranyltranstransferase, EC 2.5.1.10
   Geranyl diphosphate + Isopentenyl diphosphate → Farnesyl diphosphate + Diphosphate  (cytosol)
   Genes: unknown genes and ERR1203947.contigs.RAST.CDS.1159 and unknown gene

3. Farnesyltranstransferase, EC 2.5.1.29
   Farnesyl diphosphate + Isopentenyl diphosphate → 2-trans,6-trans,10-trans-geranylgeranyl diphosphate(3-) + Diphosphate  (cytosol)
   Genes: ERR1203947.contigs.RAST.CDS.1159

4. Farnesyltranstransferase (Trans, Trans, Cis-Geranylgeranyl Diphosphate-Generating), EC 2.5.1.-
   Farnesyl diphosphate + Isopentenyl diphosphate → Diphosphate + trans,trans,cis-Geranylgeranyl diphosphate  (cytosol)
   Genes: ERR1203947.contigs.RAST.CDS.272